Organism: Homo sapiens
Evidence: text mining, prediction, high-throughput screens or automatic expansion of pathway diagrams; not curated as such by hand

Text-mined or predicted regulation:
Transcription factors without a cited paper, each regulates transcription of [this gene product]: GATA3, STAT1 [PAZAR, DoRothEA confidence D]

Target: SLC25A2
Identifier: Q9BXI2
Protein name: Mitochondrial ornithine transporter 2